Cytoskeleton > actin and tubulin folding > CCT chaperonin folding complex > CCT4 delta subunit
Cyanidioschyzon merolae, MapMan bin assignment (Mercator4 X4, Ensembl Plants 39)

Identifier: 20.3.1.4
Parent bin: Cytoskeleton > actin and tubulin folding > CCT chaperonin folding complex

Genes assigned to this bin (1):
- CMS270C
